L-proline degradation into L-glutamate in Coprinopsis marcescibilis

Class: Amino-acid degradation. Proteins placed by automatic annotation (unreviewed entries).

Sub-pathway: L-glutamate from L-proline
Step 2 of 2: L-glutamate gamma-semialdehyde dehydrogenase (EC 1.2.1.88). Genes: FA15DRAFT_664672 (A0A5C3L8D0)
  L-glutamate 5-semialdehyde + NAD(+) + H2O = L-glutamate + NADH + 2 H(+) [RHEA:30235]
